Gluconeogenesis in Pieris macdunnoughi

Class: Carbohydrate biosynthesis. Proteins placed by automatic annotation (unreviewed entries).

Member: fructose-bisphosphatase (EC 3.1.3.11). Genes: PMACD_LOCUS4846 (A0A821QHW0)
  beta-D-fructose 1,6-bisphosphate + H2O = beta-D-fructose 6-phosphate + phosphate [RHEA:11064]
Member: triose-phosphate isomerase (EC 5.3.1.1). Genes: PMACD_LOCUS16223 (A0A821Y968)
  D-glyceraldehyde 3-phosphate = dihydroxyacetone phosphate [RHEA:18585]
Member: pyruvate carboxylase (EC 6.4.1.1). Genes: PMACD_LOCUS7539 (A0A821SDK8)
  hydrogencarbonate + pyruvate + ATP = oxaloacetate + ADP + phosphate + H(+) [RHEA:20844]
Other members. Genes: PMACD_LOCUS5511 (A0A821R4R6)
